Allantoin Degradation (Anaerobic) (SMP0645860, PW686205)

Organism: Providencia rustigianii DSM 4541
Category: Metabolite Pathway / Metabolic
Propagated by homology from SMP0002064

Description:
Allantoin can be degraded in anaerobic conditions. The first step involves allantoin being degraded by an allantoinase resulting in an allantoate. This compound in turn is metabolized by reacting with water and 2 hydrogen ions through an allantoate amidohydrolase resulting in the release of a carbon dioxide, ammonium and an S-ureidoglycine. The latter compund is further degrades through a S-ureidoglycine aminohydrolase resulting in the release of an ammonium and an S-ureidoglycolate. S-ureidoglycolate can be metabolized into oxalurate by two different reactions. The first reactions involves a NAD driven ureidoglycolate dehydrogenase resulting in the release of a hydrogen ion , an NADH and a oxalurate. On the other hand S-ureidoglycolate can react with NADP resulting in the release of an NADPH, a hydroge ion and an oxalurate. It is hypothesized that oxalurate can interact with a phosphate and release a a carbamoyl phosphate and an oxamate. The carbamoyl phosphate can be further degraded by reacting with an ADP, and a hydrogen ion through a carbamate kinase resulting in the release of an ammonium , ATP and carbon dioxide

Proteins:
Quinone-dependent D-lactate dehydrogenase; Carbamate kinase

Genes in the diagram:
PROVRUST_06141, PROVRUST_05861, dld, PROVRUST_05829, PROVRUST_07797

Compounds and other labels in the diagram:
(S)-(+)-allantoin; (S)-Ureidoglycolic acid; Adenosine diphosphate; Adenosine triphosphate; Allantoic acid; Ammonium; Carbamoyl phosphate; Carbon dioxide; Hydrogen Ion; NAD; NADH; NAD  H+; NADP; NADPH; Oxalureate; Oxamate; Phosphate; S-ureidoglycine; Water